Pathway: Mannose type O-glycan biosynthesis - Streptomyces actuosus
KEGG pathway sact00515
Organism: Streptomyces actuosus (Prokaryotes > Bacteria > Actinomycetota > Streptomyces)
Genes are placed on KEGG's reference pathway by orthology. The organism may not use every step.
Only part of this genome's gene assignments is listed here.
Class: Metabolism > Glycan biosynthesis and metabolism

[Reactions]
  Dolichyl phosphate D-mannose + [Protein]-L-serine => (Man)1 (Ser/Thr)1. Dolichyl phosphate D-mannose + [Protein]-L-serine <=> Dolichyl phosphate + G13027 (R07620, EC 2.4.1.109). Catalysed by dolichyl-phosphate-mannose-protein mannosyltransferase: DMT42_16630.
